# Chromatin organisation > histone chaperone activities > FACT histone chaperone complex > component SSRP

Organism: Lactuca sativa
Source: MapMan bin assignment (PLAZA 5.0)

Genes assigned to this bin (2):
- Lsat_1_v5_gn_2_88641
- Lsat_1_v5_gn_4_46121

Identifier: 12.2.2.2
Parent bin: Chromatin organisation > histone chaperone activities > FACT histone chaperone complex
